MapMan bin: RNA processing > pre-mRNA splicing > spliceosome assembly and disassembly > RNA helicase activities > RNA helicase (Prp28)
Species: Marchantia polymorpha
Database: MapMan bin assignment (PLAZA 5.0)
Identifier: 16.2.7.1.3
Parent bin: RNA processing > pre-mRNA splicing > spliceosome assembly and disassembly > RNA helicase activities

Genes assigned to this bin (1):
- Mapoly0001s0493
